One subsystem of ecModel_batch (Yeast-Species-GEMs, ec_Zygosaccharomyces_rouxii_GEM), a genome-scale metabolic model of Zygosaccharomyces rouxii: 11 reactions and 6 genes.

- acetyl-CoA + ATP + bicarbonate → ADP + H+ + malonyl-CoA + phosphate in the cytoplasm. acetyl-CoA carboxylase, reaction (EC 6.3.4.14), encoded by C5DXL1_ZYGRC and C5DVR9_ZYGRC.
- H+ + NADPH + acetoacetyl-ACP → NADP(+) + 3-hydroxybutanoyl-ACP in the mitochondrion. 3-oxoacyl-ACP reductase (3-hydroxybutanoyl-ACP) (EC 1.1.1.100), encoded by C5E4J9_ZYGRC.
- H+ + NADPH + 3-oxo-hexanoyl-ACP → NADP(+) + 3-hydroxyhexanoyl-ACP in the mitochondrion. 3-oxoacyl-ACP reductase (3-hydroxyhexanoyl-ACP) (EC 1.1.1.100), encoded by C5E4J9_ZYGRC.
- H+ + NADPH + 3-oxo-octanoyl-ACP → NADP(+) + 3-hydroxyoctanoyl-ACP in the mitochondrion. 3-oxoacyl-ACP reductase (3-hydroxyoctanoyl-ACP) (EC 1.1.1.100), encoded by C5E4J9_ZYGRC.
- 8-amino-7-oxononanoate + S-adenosyl-L-methionine → 7,8-diaminononanoate + S-adenosyl-4-methylthio-2-oxobutanoate in the cytoplasm. adenosylmethionine-8-amino-7-oxononanoate transaminase (EC 2.6.1.62), encoded by ZYRO0E00198g [C5E3U3_ZYGRC] or ZYRO0E00198g [C5E3U3_ZYGRC] or ZYRO0E00198g [C5E3U3_ZYGRC].
- 7,8-diaminononanoate + ATP + CO2 → ADP + dethiobiotin + 3 H+ + phosphate in the cytoplasm. dethiobiotin synthase (EC 6.3.3.3), encoded by ZYRO0E00220g [C5E3U4_ZYGRC] or ZYRO0E00220g [C5E3U4_ZYGRC] or ZYRO0E00220g [C5E3U4_ZYGRC].
- dethiobiotin + polysulphur → biotin + 2 H+ in the cytoplasm. biotin synthase (EC 2.8.1.6), encoded by C5DUX9_ZYGRC.
- ATP + biotin + H+ → biotinyl-5'-AMP + diphosphate in the cytoplasm. biotin-[acetyl-CoA-carboxylase] ligase (EC 6.3.4.-, 6.3.4.10, 6.3.4.11, 6.3.4.15, 6.3.4.9), encoded by C5DXL1_ZYGRC.
- biotin + 2 H+ → dethiobiotin + polysulphur in the cytoplasm. biotin synthase (reversible) (EC 2.8.1.6), encoded by C5DUX9_ZYGRC.
- ADP + dethiobiotin + 3 H+ + phosphate → 7,8-diaminononanoate + ATP + CO2 in the cytoplasm. dethiobiotin synthase (reversible) (EC 6.3.3.3), encoded by ZYRO0E00220g [C5E3U4_ZYGRC] or ZYRO0E00220g [C5E3U4_ZYGRC] or ZYRO0E00220g [C5E3U4_ZYGRC].
- 7,8-diaminononanoate + S-adenosyl-4-methylthio-2-oxobutanoate → 8-amino-7-oxononanoate + S-adenosyl-L-methionine in the cytoplasm. adenosylmethionine-8-amino-7-oxononanoate transaminase (reversible) (EC 2.6.1.62), encoded by ZYRO0E00198g [C5E3U3_ZYGRC] or ZYRO0E00198g [C5E3U3_ZYGRC] or ZYRO0E00198g [C5E3U3_ZYGRC].

Subsystem: Biotin metabolism